L-serine biosynthesis in Glossina palpalis gambiensis

Class: Amino-acid biosynthesis. Proteins placed by automatic annotation (unreviewed entries).

Sub-pathway: L-serine from 3-phospho-D-glycerate
Step 2 of 3: phosphoserine transaminase (EC 2.6.1.52). Genes: GPPI029617 (A0A1B0BGU3)
  O-phospho-L-serine + 2-oxoglutarate = 3-phosphooxypyruvate + L-glutamate [RHEA:14329]
  4-(phosphooxy)-L-threonine + 2-oxoglutarate = (R)-3-hydroxy-2-oxo-4-phosphooxybutanoate + L-glutamate [RHEA:16573]

Not placed at a step:
Other members. Genes: GPPI000754 (A0A1B0ALE2)
